Organism: Sequoiadendron giganteum
Source: MapMan bin assignment (PLAZA 5.0)

Genes assigned to this bin (1):
- SEGI_40271

MapMan bin: Coenzyme metabolism > iron-sulfur cluster assembly machinery > cytosolic CIA system > transfer phase > assembly factor (CIA1)
Identifier: 7.11.3.2.1
Parent bin: Coenzyme metabolism > iron-sulfur cluster assembly machinery > cytosolic CIA system > transfer phase
